Protein biosynthesis > translation initiation > Pre-Initiation Complex (PIC) module > eIF1 PIC assembly factor activity
Phyllostachys edulis, MapMan bin assignment (PLAZA 5.0)

Identifier: 17.4.1.1
Parent bin: Protein biosynthesis > translation initiation > Pre-Initiation Complex (PIC) module
Child terms with annotated genes: Protein biosynthesis > translation initiation > Pre-Initiation Complex (PIC) module > eIF1 PIC assembly factor activity > assembly factor (eIF1) (7); Protein biosynthesis > translation initiation > Pre-Initiation Complex (PIC) module > eIF1 PIC assembly factor activity > assembly factor (eIF1A) (3)

Protein biosynthesis > translation initiation > Pre-Initiation Complex (PIC) module > eIF1 PIC assembly factor activity > assembly factor (eIF1) (7):
- PH02Gene01870
- PH02Gene03899
- PH02Gene28618
- PH02Gene32113
- PH02Gene38110
- PH02Gene39453
- PH02Gene43929

Protein biosynthesis > translation initiation > Pre-Initiation Complex (PIC) module > eIF1 PIC assembly factor activity > assembly factor (eIF1A) (3):
- PH02Gene37157
- PH02Gene40362
- PH02Gene15862
